Organism: Catharus fuscescens. Proteins placed by automatic annotation (unreviewed entries).

Sub-pathway: (R)-noradrenaline from dopamine
Step 1 of 1: dopamine beta-monooxygenase (EC 1.14.17.1). Genes: Dbh (CATFUS_R13048, A0A7L2CVD9)
  dopamine + 2 L-ascorbate + O2 = (R)-noradrenaline + 2 monodehydro-L-ascorbate radical + H2O [RHEA:19117]

Pathway: (R)-noradrenaline biosynthesis (catecholamine biosynthesis) in Catharus fuscescens.
